Organism: Acholeplasma hippikon. Proteins placed by automatic annotation (unreviewed entries).

Member: UDP-glucose 4-epimerase (EC 5.1.3.2). Genes: galE_1 (NCTC10172_00037, A0A449BHX0)
  UDP-alpha-D-glucose = UDP-alpha-D-galactose [RHEA:22168]

Pathway: galactose metabolism (carbohydrate metabolism) in Acholeplasma hippikon.
